Organism: Winogradskyella thalassocola. Proteins placed by automatic annotation (unreviewed entries).

Sub-pathway: 2-amino-4-hydroxy-6-hydroxymethyl-7,8-dihydropteridine diphosphate from 7,8-dihydroneopterin triphosphate
Step 3 of 4: dihydroneopterin aldolase (EC 4.1.2.25). Genes: SAMN04489796_101521 (A0A1G7WXB4)
  7,8-dihydroneopterin = 6-hydroxymethyl-7,8-dihydropterin + glycolaldehyde [RHEA:10540]

Sub-pathway: 7,8-dihydrofolate from 2-amino-4-hydroxy-6-hydroxymethyl-7,8-dihydropteridine diphosphate and 4-aminobenzoate
Step 1 of 2: dihydropteroate synthase (EC 2.5.1.15). Genes: SAMN04489796_104222 (A0A1G8FD50)
  (7,8-dihydropterin-6-yl)methyl diphosphate + 4-aminobenzoate = 7,8-dihydropteroate + diphosphate [RHEA:19949]

Not placed at a step:
Other members. Genes: SAMN04489796_11026 (A0A1G8K0A3), SAMN04489796_11344 (A0A1G8LPH0)

Pathway: tetrahydrofolate biosynthesis (cofactor biosynthesis) in Winogradskyella thalassocola.
